Tetrahydrofolate interconversion in Neptuniibacter caesariensis

Class: One-carbon metabolism. Proteins placed by automatic annotation (unreviewed entries).

Member: glycine hydroxymethyltransferase (EC 2.1.2.1). Genes: glyA (MED92_08642, A0A7U8C4T1), glyA (MED92_17883, A0A7U8C7S7)
  (6R)-5,10-methylene-5,6,7,8-tetrahydrofolate + glycine + H2O = (6S)-5,6,7,8-tetrahydrofolate + L-serine [RHEA:15481]
Other members. Genes: MED92_02858 (A0A7U8C5H1), MED92_10859 (A0A7U8C7B8)
